Peptidoglycan biosynthesis in Methanobrevibacter filiformis

Class: Cell wall biogenesis. Proteins placed by automatic annotation (unreviewed entries).

Member: lipid II isoglutaminyl synthase (glutamine-hydrolyzing) (EC 6.3.5.13); glutaminase (EC 3.5.1.2). Genes: cobQ_2 (MBFIL_07550, A0A166CWC9)
  beta-D-GlcNAc-(1->4)-Mur2Ac(oyl-L-Ala-gamma-D-Glu-L-Lys-D-Ala-D-Ala)-di-trans,octa-cis-undecaprenyl diphosphate + L-glutamine + ATP + H2O = beta-D-GlcNAc-(1->4)-Mur2Ac(oyl-L-Ala-D-isoglutaminyl-L-Lys-D-Ala-D-Ala)-di-trans,octa-cis-undecaprenyl diphosphate + L-glutamate + ADP + phosphate + H(+) [RHEA:57928]
  L-glutamine + H2O = L-glutamate + NH4(+) [RHEA:15889]
Member: lipid II isoglutaminyl synthase (glutamine-hydrolyzing) (EC 6.3.5.13). Genes: murE (MBFIL_12220, A0A162FF22)
  beta-D-GlcNAc-(1->4)-Mur2Ac(oyl-L-Ala-gamma-D-Glu-L-Lys-D-Ala-D-Ala)-di-trans,octa-cis-undecaprenyl diphosphate + L-glutamine + ATP + H2O = beta-D-GlcNAc-(1->4)-Mur2Ac(oyl-L-Ala-D-isoglutaminyl-L-Lys-D-Ala-D-Ala)-di-trans,octa-cis-undecaprenyl diphosphate + L-glutamate + ADP + phosphate + H(+) [RHEA:57928]
  beta-D-GlcNAc-(1->4)-Mur2Ac(oyl-L-Ala-gamma-D-O-P-Glu-L-Lys-D-Ala-D-Ala)-di-trans,octa-cis-undecaprenyl diphosphate + NH4(+) = beta-D-GlcNAc-(1->4)-Mur2Ac(oyl-L-Ala-D-isoglutaminyl-L-Lys-D-Ala-D-Ala)-di-trans,octa-cis-undecaprenyl diphosphate + phosphate + H(+) [RHEA:57932]
  beta-D-GlcNAc-(1->4)-Mur2Ac(oyl-L-Ala-gamma-D-Glu-L-Lys-D-Ala-D-Ala)-di-trans,octa-cis-undecaprenyl diphosphate + ATP = beta-D-GlcNAc-(1->4)-Mur2Ac(oyl-L-Ala-gamma-D-O-P-Glu-L-Lys-D-Ala-D-Ala)-di-trans,octa-cis-undecaprenyl diphosphate + ADP [RHEA:59488]
